1-deoxy-D-xylulose 5-phosphate biosynthesis in Tianweitania populi

Class: Metabolic intermediate biosynthesis. Proteins placed by automatic annotation (unreviewed entries).

Sub-pathway: 1-deoxy-D-xylulose 5-phosphate from D-glyceraldehyde 3-phosphate and pyruvate
Step 1 of 1: 1-deoxy-D-xylulose-5-phosphate synthase (EC 2.2.1.7). Genes: dxs (GCM10016234_02640, A0A8J3DVY0)
  D-glyceraldehyde 3-phosphate + pyruvate + H(+) = 1-deoxy-D-xylulose 5-phosphate + CO2 [RHEA:12605]
